Cytochrome c assembly in Thermolongibacillus altinsuensis

Class: Protein modification. Proteins placed by automatic annotation (unreviewed entries).

Other members. Genes: EDD69_101111 (A0A4R1QLN5)
